MapMan bin: Nutrient uptake > nitrogen assimilation > ammonium assimilation > glutamine synthetase activities > cytosolic glutamine synthetase (GLN1)
Species: Citrus clementina
Database: MapMan bin assignment (PLAZA 5.0)
Identifier: 25.1.4.1.1
Parent bin: Nutrient uptake > nitrogen assimilation > ammonium assimilation > glutamine synthetase activities

Genes assigned to this bin (2):
- LOC18039975 (glutamine synthetase nodule isozyme)
- LOC18044424 (glutamine synthetase nodule isozyme)
